Protein modification > phosphorylation > CMGC protein kinase superfamily > CDK protein kinase families > protein kinase (CDKA)
Utricularia gibba, MapMan bin assignment (PLAZA 5.0)

Identifier: 18.4.3.1.1
Parent bin: Protein modification > phosphorylation > CMGC protein kinase superfamily > CDK protein kinase families

Genes assigned to this bin (1):
- unitig_26.g9792
